Organism: Botryotinia narcissicola. Proteins placed by automatic annotation (unreviewed entries).

Sub-pathway: (S)-malate from isocitrate
Step 2 of 2: malate synthase (EC 2.3.3.9). Genes: BOTNAR_0353g00150 (A0A4Z1I3H8)
  glyoxylate + acetyl-CoA + H2O = (S)-malate + CoA + H(+) [RHEA:18181]

Pathway: glyoxylate cycle (carbohydrate metabolism) in Botryotinia narcissicola.
